Pathway: Cytoskeleton in muscle cells - Rhizophagus irregularis
KEGG pathway rie04820
Organism: Rhizophagus irregularis (Eukaryotes > Fungi > Fungi incertae sedis > Mucoromycota)
Genes are placed on KEGG's reference pathway by orthology. The organism may not use every step.
Class: Cellular Processes > Cell motility

Genes
* OCT59_018629: putative zinc finger protein [K01490; EC 3.5.4.6]
* OCT59_016572: uncharacterized protein [K10364]
